A KEGG organism pathway
Organism: Priestia megaterium QM B1551 (Prokaryotes > Bacteria > Bacilli > Priestia)
Derived from the reference map by orthology, which does not show that the pathway is active here.

## Reactions
* trans,trans-Farnesyl diphosphate => Presqualene diphosphate. 2 trans,trans-Farnesyl diphosphate <=> Diphosphate + Presqualene diphosphate (R00702, EC 2.5.1.21). Catalysed by farnesyl-diphosphate farnesyltransferase: BMQ_3872.
* Presqualene diphosphate => Squalene. Presqualene diphosphate + NADPH + H+ <=> Diphosphate + Squalene + NADP+ (R02872, EC 2.5.1.21). Catalysed by farnesyl-diphosphate farnesyltransferase: BMQ_3872.

Name of this pathway: Steroid biosynthesis - Priestia megaterium QM B1551
KEGG pathway bmq00100
Class: Metabolism > Lipid metabolism
